Fatty Acid Degradation in unclassified Lachnospiraceae (metagenomic species pangenome msp_0496)
Subsystem of Gut microbiome atlas model msp_0496, a genome-scale metabolic model of unclassified Lachnospiraceae (metagenomic species pangenome msp_0496). It holds 3 reactions.
The model file names no subsystems; reactions are grouped by the subsystem or pathway that their identifiers have in BiGG, VMH, KEGG or MetaCyc, so a group may be only a fragment of its pathway.

- (S)-3-Hydroxybutyryl-CoA ⇌ H2O + Crotonyl-CoA in the cytosol. (S)-3-Hydroxybutanoyl-CoA hydro-lyase (EC 4.2.1.17), no gene assigned.
- NADH + H+ + RCHO → NAD + 1-Alcohol in the cytosol. primary_alcohol:NAD+ oxidoreductase (EC 1.1.1.1, 1.1.1.71), no gene assigned.
- NAD + Reduced rubredoxin ⇌ NADH + H+ + Oxidized rubredoxin in the cytosol. Rubredoxin:NAD+ oxidoreductase (EC 1.18.1.1, 1.18.1.4), no gene assigned.